1,3-β-D-glucan biosynthesis

Organism: Fragaria vesca subsp. Vesca
Source: Fvesca_vescaCyc enzyme list, placed on PMN pathways by enzyme name (computationally predicted pathway/genome database)

Identifier: PWY-6773
Synonyms: callose biosynthesis
Pathway class: Polysaccharide Biosynthesis
Evidence in the reference record: computational

Summary (from the reference record of this pathway):
Cell walls of higher plants contain callose, which is a linear homopolysaccharide made up a 1,3-β-D-glucan with β-1,6 branches. Callose plays an important role in many processes associated with plant development and in response to environmental stimuli in the form of abiotic and biotic stresses. Callose is also a transitory component of cell plate involved in the formation of new walls during cell division. It is a structural component of plasmodesmatal canals, and is also found in developing cell walls of fibre cells and cotton seed hairs [PMID 19410266]. The source for the sugar units for callose biosynthesis is UDP-D-glucose, and the main enzyme in callose biosynthesis is callose synthase. The molecular mechanism underlying callose biosynthesis is still poorly understood. Molecular studies have revealed a set of genes in Arabidopsis genome that catalyze and degrade callose [PMID 19286936]. 12 glucan synthase like (GSL) genes appear to be involved in male gametogenesis in Arabidopsis [PMID 18315544]. Two genes, GSL1 and GSL5, are also known to play a role in pollen development and fertility [PMID 16021399]. Callose is degraded by β-1,3-glucanases [PMID 11785931]. See [PMID 19816126] for a review.

Steps:
1. UDP-α-D-glucose + a 1,3-β-D-glucan => a 1,3-β-D-glucan + UDP (EC 2.4.1.34; 13-BETA-GLUCAN-SYNTHASE-RXN)
   enzyme: callose synthase, encoded by FvH4_6g38480, FvH4_6g38500, FvH4_7g00110, FvH4_3g09250, FvH4_3g16960, FvH4_3g44290, FvH4_3g44320, FvH4_5g07240, FvH4_1g24300, FvH4_6g26200

Genes (10): FvH4_6g38480, FvH4_6g38500, FvH4_7g00110, FvH4_3g09250, FvH4_3g16960, FvH4_3g44290, FvH4_3g44320, FvH4_5g07240, FvH4_1g24300, FvH4_6g26200
